FAD biosynthesis in Sedimentitalea nanhaiensis

Class: Cofactor biosynthesis. Proteins placed by automatic annotation (unreviewed entries).

Sub-pathway: FAD from FMN
Step 1 of 1: FAD synthase (EC 2.7.7.2); riboflavin kinase (EC 2.7.1.26). Genes: SAMN05216236_11682 (A0A1I7CG57)
  FMN + ATP + H(+) = FAD + diphosphate [RHEA:17237]
  riboflavin + ATP = FMN + ADP + H(+) [RHEA:14357]
